MapMan bin: Amino acid metabolism > biosynthesis > shikimate family > tryptophan > anthranilate synthase heterodimer > subunit beta
Species: Aquilegia oxysepala
Database: MapMan bin assignment (PLAZA 5.0)
Identifier: 4.1.5.3.1.2
Parent bin: Amino acid metabolism > biosynthesis > shikimate family > tryptophan > anthranilate synthase heterodimer

Genes assigned to this bin (1):
- Aqoxy3G04109
